Tricarboxylic acid cycle in Pedobacter cryoconitis

Class: Carbohydrate metabolism. Proteins placed by automatic annotation (unreviewed entries).

Sub-pathway: (S)-malate from fumarate
Step 1 of 1: fumarate hydratase (EC 4.2.1.2). Genes: fumC (AY601_3963, A0A127VHP6)
  (S)-malate = fumarate + H2O [RHEA:12460]

Sub-pathway: oxaloacetate from (S)-malate (quinone route)
Step 1 of 1: malate dehydrogenase (quinone) (EC 1.1.5.4). Genes: mqo (AY601_1410, A0A127VAT5)
  (S)-malate + a quinone = a quinol + oxaloacetate [RHEA:46012]

Sub-pathway: isocitrate from oxaloacetate
Step 1 of 2: citrate synthase (unknown stereospecificity) (EC 2.3.3.16); citrate (Si)-synthase (EC 2.3.3.1). Genes: AY601_1288 (A0A127VB25)
  oxaloacetate + acetyl-CoA + H2O = citrate + CoA + H(+) [RHEA:16845]
Step 2 of 2: aconitate hydratase (EC 4.2.1.3). Genes: AY601_3573 (A0A127VGG2)
  citrate = D-threo-isocitrate [RHEA:10336]

Sub-pathway: succinate from succinyl-CoA (ligase route)
Step 1 of 1: succinate--CoA ligase (ADP-forming) (EC 6.2.1.5); succinate--CoA ligase (GDP-forming) (EC 6.2.1.4). Genes: sucC (AY601_0323, A0A127V8H8), sucD (AY601_3560, A0A127VGI6)
  succinate + ATP + CoA = succinyl-CoA + ADP + phosphate [RHEA:17661]
  GTP + succinate + CoA = succinyl-CoA + GDP + phosphate [RHEA:22120]
